Pathway: Thiamine metabolism - Terrilactibacillus sp. S3-3
KEGG pathway tei00730
Organism: Terrilactibacillus sp. S3-3 (Prokaryotes > Bacteria > Bacilli > Terrilactibacillus)
Derived from the reference map by orthology, which does not show that the pathway is active here.
Only part of this genome's gene assignments is listed here.
Class: Metabolism > Metabolism of cofactors and vitamins

## Thiamine biosynthesis, archaea, AIR (+ NAD+) => TMP/TPP (module M00896, partly present)
Step 1: Glycine + NAD+ => ADP-5-ethyl-4-methylthiazole-2-carboxylate. Reaction R12026.
Step 2: ADP-5-ethyl-4-methylthiazole-2-carboxylate => 2-(2-Carboxy-4-methylthiazol-5-yl)ethyl phosphate. Reaction R10711.
Step 3: New starting compound: Aminoimidazole ribotide => 4-Amino-2-methyl-5-(phosphooxymethyl)pyrimidine. Reaction R03472.
Step 4: 4-Amino-2-methyl-5-(phosphooxymethyl)pyrimidine => 4-Amino-5-hydroxymethyl-2-methylpyrimidine diphosphate. ATP + 4-Amino-2-methyl-5-(phosphooxymethyl)pyrimidine <=> ADP + 4-Amino-5-hydroxymethyl-2-methylpyrimidine diphosphate (R04509, EC 2.7.4.7). Catalysed by hydroxymethylpyrimidine/phosphomethylpyrimidine kinase: thiD (QS257_05290).
Step 5: 4-Amino-5-hydroxymethyl-2-methylpyrimidine diphosphate + 2-(2-Carboxy-4-methylthiazol-5-yl)ethyl phosphate => Thiamin monophosphate. 4-Amino-5-hydroxymethyl-2-methylpyrimidine diphosphate + 2-(2-Carboxy-4-methylthiazol-5-yl)ethyl phosphate <=> Thiamin monophosphate + Diphosphate + CO2 (R10712, EC 2.5.1.3). Catalysed by thiamine-phosphate pyrophosphorylase: thiE (QS257_05305).
Step 6: Thiamin monophosphate => Thiamin diphosphate. ATP + Thiamin monophosphate <=> ADP + Thiamin diphosphate (R00617, EC 2.7.4.16). Catalysed by thiamine-monophosphate kinase: thiL (QS257_03785).

## Thiamine salvage pathway, HMP/HET => TMP (module M00899, partly present)
Step 1: 5-(2-Hydroxyethyl)-4-methylthiazole => 4-Methyl-5-(2-phosphooxyethyl)thiazole. Reaction R04448.
Step 2: New starting compound: 4-Amino-5-hydroxymethyl-2-methylpyrimidine => 4-Amino-2-methyl-5-(phosphooxymethyl)pyrimidine. ATP + 4-Amino-5-hydroxymethyl-2-methylpyrimidine <=> ADP + 4-Amino-2-methyl-5-(phosphooxymethyl)pyrimidine (R03471, EC 2.7.1.49). Catalysed by hydroxymethylpyrimidine/phosphomethylpyrimidine kinase: thiD.
Step 3: 4-Amino-2-methyl-5-(phosphooxymethyl)pyrimidine => 4-Amino-5-hydroxymethyl-2-methylpyrimidine diphosphate. Reaction R04509 (thiD), as in step 4 of module M00896.
Step 4: 4-Amino-5-hydroxymethyl-2-methylpyrimidine diphosphate + 4-Methyl-5-(2-phosphooxyethyl)thiazole => Thiamin monophosphate. 4-Amino-5-hydroxymethyl-2-methylpyrimidine diphosphate + 4-Methyl-5-(2-phosphooxyethyl)thiazole <=> Diphosphate + Thiamin monophosphate (R03223, EC 2.5.1.3). Catalysed by thiamine-phosphate pyrophosphorylase: thiE.

## Further reactions
- Thiamine => Thiamin diphosphate. ATP + Thiamine <=> AMP + Thiamin diphosphate (R00619, EC 2.7.6.2). Catalysed by thiamine pyrophosphokinase: QS257_13735.
